Organism: Brassica oleracea
Source: MapMan bin assignment (PLAZA 5.0)

Subgroup 1 (9):
BolC1t00324H BolC2t08021H BolC2t09223H BolC6t39896H BolC7t42997H BolC8t49517H BolC9t54021H BolC9t57150H BolC9t58932H

Subgroup 2 (18):
BolC3t18078H, BolC6t40079H, BolC7t46790H, BolC4t22084H, BolC6t37791H, BolC1t00354H, BolC9t59753H, BolC5t30627H, BolC1t01849H, BolC7t45825H, BolC9t54664H, BolC8t49656H, BolC4t28550H, BolC3t20781H, BolC7t41050H, BolC7t42831H, BolC7t46531H, BolC3t15250H

MapMan bin: RNA biosynthesis > transcriptional regulation > NIN-like  transcription factor superfamily
Identifier: 15.5.6
Parent bin: RNA biosynthesis > transcriptional regulation
Child terms with annotated genes: RNA biosynthesis > transcriptional regulation > NIN-like  transcription factor superfamily > transcription factor (RKD) (9); RNA biosynthesis > transcriptional regulation > NIN-like  transcription factor superfamily > transcription factor (NLP) (18)
